Pathway: Novobiocin biosynthesis - Ectopseudomonas khazarica
KEGG pathway pkh00401
Organism: Ectopseudomonas khazarica (Prokaryotes > Bacteria > other Gammaproteobacteria > Ectopseudomonas)
Projected from a reference pathway through KEGG orthologs, so not all of it need apply to this organism.
Only part of this genome's gene assignments is listed here.
Class: Metabolism > Biosynthesis of other secondary metabolites

## Reactions
L-Tyrosine <=> 3-(4-Hydroxyphenyl)pyruvate. L-Tyrosine + 2-Oxoglutarate <=> 3-(4-Hydroxyphenyl)pyruvate + L-Glutamate (R00734, EC 2.6.1.1, 2.6.1.57, 2.6.1.9). Catalysed by aspartate aminotransferase: JLK41_17715; histidinol-phosphate aminotransferase: JLK41_04650, JLK41_10040; aromatic-amino-acid transaminase: JLK41_10085.
Prephenate => 3-(4-Hydroxyphenyl)pyruvate. Prephenate + NAD+ <=> 3-(4-Hydroxyphenyl)pyruvate + CO2 + NADH + H+ (R01728, EC 1.3.1.12). Catalysed by cyclohexadieny/prephenate dehydrogenase / 3-phosphoshikimate 1-carboxyvinyltransferase: JLK41_10045.
